# Arabinogalactan biosynthesis - Mycobacterium - Microbacterium limosum
KEGG pathway mliy00572
Organism: Microbacterium limosum (Prokaryotes > Bacteria > Actinomycetota > Microbacterium)
Derived from the reference map by orthology, which does not show that the pathway is active here.
Class: Metabolism > Glycan biosynthesis and metabolism

## Reactions
Decaprenol phosphate + UDP-N-acetyl-D-glucosamine => GlcNAc-pyrophosphoryldecaprenol. UDP-N-acetyl-D-glucosamine + Decaprenol phosphate <=> UMP + GlcNAc-pyrophosphoryldecaprenol (R12075, EC 2.7.8.35). Catalysed by UDP-GlcNAc:undecaprenyl-phosphate/decaprenyl-phosphate GlcNAc-1-phosphate transferase: RYJ27_08220.
Glycolipid 4 => Glycolipid 5. UDP-alpha-D-galactofuranose + Glycolipid 4 <=> UDP + Glycolipid 5 (R12080, EC 2.4.1.288). Catalysed by galactofuranosylgalactofuranosylrhamnosyl-N-acetylglucosaminyl-diphospho-decaprenol beta-1,5/1,6-galactofuranosyltransferase: RYJ27_08755.
